Gut microbiome atlas model msp_0776: beta-Alanine metabolism
Organism: unclassified Clostridiales Family XIII. Incertae Sedis (metagenomic species pangenome msp_0776)
3 reactions.
The model file names no subsystems; reactions are grouped by the subsystem or pathway that their identifiers have in BiGG, VMH, KEGG or MetaCyc, so a group may be only a fragment of its pathway.

reaction | equation | compartment | EC | gene rule | PMID
beta-Aminopropion aldehyde:NAD+ oxidoreductase | H2O + NAD + 3-Aminopropanal => NADH + 2 H+ + beta-Alanine | cytosol | 1.2.1.3 | - | -
3-Aminopropanoate:2-oxoglutarate aminotransferase | 2-Oxoglutarate + beta-Alanine <=> L-Glutamate + 3-Oxopropanoate | cytosol | 2.6.1.19, 2.6.1.55 | - | -
(R)-Pantoate:beta-alanine ligase (AMP-forming) | ATP + beta-Alanine + Pantoate => PPi + AMP + PAN | cytosol | 6.3.2.1 | - | -